Organism: Polynucleobacter asymbioticus QLW-P1DMWA-1. Proteins placed by automatic annotation (unreviewed entries).

Sub-pathway: GDP-L-fucose from GDP-alpha-D-mannose
Step 2 of 2: GDP-L-fucose synthase (EC 1.1.1.271). Genes: fcl (Pnuc_0303, A4SVL0)
  GDP-beta-L-fucose + NADP(+) = GDP-4-dehydro-alpha-D-rhamnose + NADPH + H(+) [RHEA:18885]

Pathway: GDP-L-fucose biosynthesis via de novo pathway (nucleotide-sugar biosynthesis) in Polynucleobacter asymbioticus QLW-P1DMWA-1.
